RNA processing > pre-mRNA splicing > U2-type-intron-specific major spliceosome > U1 small nuclear ribonucleoprotein particle (snRNP) > protein factor (U1C)
Lotus japonicus, MapMan bin assignment (PLAZA 5.0)

Identifier: 16.2.1.1.3
Parent bin: RNA processing > pre-mRNA splicing > U2-type-intron-specific major spliceosome > U1 small nuclear ribonucleoprotein particle (snRNP)

Genes assigned to this bin (2):
- Lj1g0025208
- Lj5g0005016
